Organism: Cucumis melo

Inferred computationally, by protein orthology, from the curated rice pathway; names of forms and residue numbers follow that pathway's proteins.

Steps in order:

(1) 8-amino-7-oxononanoate synthase
pimeloyl-CoA + L-Ala -> 7-keto-8-aminopelargonate + CO2 + CoA-SH
Compartment: cytosol
Enzyme or catalyst: 8-amino-7-oxononanoate synthase, 8-amino-7-oxononanoate synthase activity (EC 2.3.1.47)
Where:
  L-Ala = L-alanine zwitterion
  7-keto-8-aminopelargonate = 8-amino-7-oxononanoic acid
  CoA-SH = coenzyme A(4-)
  8-amino-7-oxononanoate synthase = any of MELO3C010839.2, Homologues of Threonine aldolase, LOC103502283
  Homologues of Threonine aldolase = any of MELO3C004421.2, LOC103487298
Leads to: step 2

(2) adenosylmethionine--8-amino-7-oxononanoate aminotransferase
7-keto-8-aminopelargonate + AdoMet -> S-adenosyl-4-methylthio-2-oxobutanoate + 7,8-diaminopelargonate
Compartment: cytosol
Enzyme or catalyst: adenosylmethionine--8-amino-7-oxononanoate transaminase, S-adenosyl-L-methionine:8-amino-7-oxononanoate transaminase activity (EC 2.6.1.62)
Where:
  AdoMet = S-adenosyl-L-methionine zwitterion
  S-adenosyl-4-methylthio-2-oxobutanoate = S-adenosyl-4-methylthio-2-oxobutanoic acid
  7,8-diaminopelargonate = 7,8-diaminononanoic acid
  adenosylmethionine--8-amino-7-oxononanoate transaminase = any of Homologues of aminotransferase (LOC_OS08G10510.1), Homologues of aminotransferase (LOC_OS05G39770.1), LOC103487792, LOC103494289
  Homologues of aminotransferase (LOC_OS08G10510.1) = any of MELO3C016238.2, MELO3C032809.2, MELO3C026404.2, MELO3C032583.2
  Homologues of aminotransferase (LOC_OS05G39770.1) = any of LOC103486242, LOC103502182

(3) biotin synthase
a sulfurated sulfur donor + a sulfur donor + dethiobiotin -> an unsulfurated sulfur acceptor + 9-mercaptodethiobiotin
Compartment: cytosol
Enzyme or catalyst: MELO3C011628.2, biotin synthase activity (EC 2.8.1.6)
Leads to: step 4

(4) biotin synthase
9-mercaptodethiobiotin -> Btn
Compartment: cytosol
Enzyme or catalyst: MELO3C011628.2, biotin synthase activity (EC 2.8.1.6)
Where:
  Btn = biotin

Members (13): LOC103486242, LOC103487298, LOC103487792, LOC103494289, LOC103502182, LOC103502283, MELO3C004421.2, MELO3C010839.2, MELO3C011628.2, MELO3C016238.2, MELO3C026404.2, MELO3C032583.2, MELO3C032809.2

Pathway: Biotin biosynthesis II
Plant Reactome R-CML-1119610; GO: biotin biosynthetic process (GO:0009102)

Part of: Cofactor biosyntheses